Organism: Vibrio galatheae. Proteins placed by automatic annotation (unreviewed entries).

Sub-pathway: XMP from xanthine
Step 1 of 1: xanthine phosphoribosyltransferase (EC 2.4.2.22); hypoxanthine phosphoribosyltransferase (EC 2.4.2.8). Genes: gpt (TW81_14435, A0A0F4NGN5)
  XMP + diphosphate = xanthine + 5-phospho-alpha-D-ribose 1-diphosphate [RHEA:10800]
  GMP + diphosphate = guanine + 5-phospho-alpha-D-ribose 1-diphosphate [RHEA:25424]
  IMP + diphosphate = hypoxanthine + 5-phospho-alpha-D-ribose 1-diphosphate [RHEA:17973]

Pathway: XMP biosynthesis via salvage pathway (purine metabolism) in Vibrio galatheae.
